# Vesicle trafficking > multi-pathway trafficking regulation > clathrin coated vesicle (CCV) machinery > TPLATE cargo co-adaptor complex > component CAP1/ECA4

Organism: Lotus japonicus
Source: MapMan bin assignment (MapMan store resource 543)

Genes assigned to this bin (1):
- lotjagi1g1v0382900

Identifier: 22.5.1.7.6
Parent bin: Vesicle trafficking > multi-pathway trafficking regulation > clathrin coated vesicle (CCV) machinery > TPLATE cargo co-adaptor complex
